Ubiquinone biosynthesis in Phlebiopsis gigantea 11061_1 CR5-6

Class: Cofactor biosynthesis. Proteins placed by automatic annotation (unreviewed entries).

Member: 2-methoxy-6-polyprenyl-1,4-benzoquinol methylase (EC 2.1.1.201). Genes: COQ5 (PHLGIDRAFT_30302, A0A0C3SA93)
  a 2-methoxy-6-(all-trans-polyprenyl)benzene-1,4-diol + S-adenosyl-L-methionine = a 5-methoxy-2-methyl-3-(all-trans-polyprenyl)benzene-1,4-diol + S-adenosyl-L-homocysteine + H(+) [RHEA:28286]
Member: 3-demethylubiquinol 3-O-methyltransferase (EC 2.1.1.64); polyprenyldihydroxybenzoate methyltransferase (EC 2.1.1.114). Genes: COQ3 (PHLGIDRAFT_68758, A0A0C3PPF4)
  a 3-demethylubiquinol + S-adenosyl-L-methionine = a ubiquinol + S-adenosyl-L-homocysteine + H(+) [RHEA:44380]
  a 3-demethylubiquinone + S-adenosyl-L-methionine = a ubiquinone + S-adenosyl-L-homocysteine [RHEA:81215]
  a 3,4-dihydroxy-5-(all-trans-polyprenyl)benzoate + S-adenosyl-L-methionine = a 4-hydroxy-3-methoxy-5-(all-trans-polyprenyl)benzoate + S-adenosyl-L-homocysteine + H(+) [RHEA:44452]
Member: 4-hydroxybenzoate polyprenyltransferase (EC 2.5.1.39). Genes: PHLGIDRAFT_24822 (A0A0C3RWG9), PHLGIDRAFT_131383 (A0A0C3S7U4)
  an all-trans-polyprenyl diphosphate + 4-hydroxybenzoate = a 4-hydroxy-3-(all-trans-polyprenyl)benzoate + diphosphate [RHEA:44504]
Member: 3-demethoxyubiquinol 3-hydroxylase (EC 1.14.99.60). Genes: COQ7 (PHLGIDRAFT_401963, A0A0C3RZU1)
  a 5-methoxy-2-methyl-3-(all-trans-polyprenyl)benzene-1,4-diol + AH2 + O2 = a 3-demethylubiquinol + A + H2O [RHEA:50908]
Member: 4-hydroxy-3-methoxy-5-polyprenylbenzoate decarboxylase (EC 4.1.1.130). Genes: COQ4 (PHLGIDRAFT_91088, A0A0C3RWY8)
  a 4-hydroxy-3-methoxy-5-(all-trans-polyprenyl)benzoate + H(+) = a 2-methoxy-6-(all-trans-polyprenyl)phenol + CO2 [RHEA:81179]
Member: 4-hydroxy-3-polyprenylbenzoate 5-hydroxylase (EC 1.14.15.45); 2-methoxy-6-polyprenylphenol 4-hydroxylase (EC 1.14.15.46). Genes: COQ6 (PHLGIDRAFT_111423, A0A0C3RRZ5)
  a 4-hydroxy-3-(all-trans-polyprenyl)benzoate + 2 reduced [2Fe-2S]-[ferredoxin] + O2 + 2 H(+) = a 3,4-dihydroxy-5-(all-trans-polyprenyl)benzoate + 2 oxidized [2Fe-2S]-[ferredoxin] + H2O [RHEA:81195]
  a 2-methoxy-6-(all-trans-polyprenyl)phenol + 2 reduced [2Fe-2S]-[ferredoxin] + O2 + 2 H(+) = a 2-methoxy-6-(all-trans-polyprenyl)benzene-1,4-diol + 2 oxidized [2Fe-2S]-[ferredoxin] + H2O [RHEA:81183]
